Organism: Mycobacterium helveticum. Proteins placed by automatic annotation (unreviewed entries).

Sub-pathway: succinyl-CoA from 2-oxoglutarate (dehydrogenase route)
Step 1 of 1: dihydrolipoyllysine-residue succinyltransferase (EC 2.3.1.61); oxoglutarate dehydrogenase (succinyl-transferring) (EC 1.2.4.2); 2-oxoglutarate decarboxylase (EC 4.1.1.71); 2-hydroxy-3-oxoadipate synthase (EC 2.2.1.5). Genes: FPZ47_02700 (A0A557Y0A6)
  N(6)-[(R)-dihydrolipoyl]-L-lysyl-[protein] + succinyl-CoA = N(6)-[(R)-S(8)-succinyldihydrolipoyl]-L-lysyl-[protein] + CoA [RHEA:15213]
  N(6)-[(R)-lipoyl]-L-lysyl-[protein] + 2-oxoglutarate + H(+) = N(6)-[(R)-S(8)-succinyldihydrolipoyl]-L-lysyl-[protein] + CO2 [RHEA:12188]
  2-oxoglutarate + H(+) = succinate semialdehyde + CO2 [RHEA:10524]
  glyoxylate + 2-oxoglutarate + H(+) = 2-hydroxy-3-oxoadipate + CO2 [RHEA:14341]

Sub-pathway: succinate from succinyl-CoA (ligase route)
Step 1 of 1: succinate--CoA ligase (ADP-forming) (EC 6.2.1.5); succinate--CoA ligase (GDP-forming) (EC 6.2.1.4). Genes: sucC (FPZ47_21075, A0A557XGN3), sucD (FPZ47_21070, A0A557XGT2)
  succinate + ATP + CoA = succinyl-CoA + ADP + phosphate [RHEA:17661]
  GTP + succinate + CoA = succinyl-CoA + GDP + phosphate [RHEA:22120]

Sub-pathway: fumarate from succinate (eukaryal route)
Step 1 of 1: succinate dehydrogenase (EC 1.3.5.1). Genes: FPZ47_20115 (A0A557XHZ0)
  a quinone + succinate = fumarate + a quinol [RHEA:40523]

Sub-pathway: (S)-malate from fumarate
Step 1 of 1: fumarate hydratase (EC 4.2.1.2). Genes: fumC (FPZ47_14910, A0A557XPZ9)
  (S)-malate = fumarate + H2O [RHEA:12460]

Sub-pathway: oxaloacetate from (S)-malate (quinone route)
Step 1 of 1: malate dehydrogenase (quinone) (EC 1.1.5.4). Genes: mqo (FPZ47_13795, A0A557XRJ2)
  (S)-malate + a quinone = a quinol + oxaloacetate [RHEA:46012]

Sub-pathway: isocitrate from oxaloacetate
Step 1 of 2: citrate synthase (unknown stereospecificity) (EC 2.3.3.16); citrate (Si)-synthase (EC 2.3.3.1). Genes: FPZ47_11150 (A0A557XUW8)
  oxaloacetate + acetyl-CoA + H2O = citrate + CoA + H(+) [RHEA:16845]
Step 2 of 2: aconitate hydratase (EC 4.2.1.3); 2-methylisocitrate dehydratase (EC 4.2.1.99). Genes: acnA (FPZ47_21545, A0A557XFZ7), FPZ47_07510 (A0A557XXK6)
  citrate = D-threo-isocitrate [RHEA:10336]
  (2S,3R)-3-hydroxybutane-1,2,3-tricarboxylate = 2-methyl-cis-aconitate + H2O [RHEA:17941]

Not placed at a step:
Other members. Genes: FPZ47_11140 (A0A557XUX7)

Pathway: tricarboxylic acid cycle (carbohydrate metabolism) in Mycobacterium helveticum.
